D-ribose degradation in Montanilutibacter psychrotolerans

Class: Carbohydrate metabolism. Proteins placed by automatic annotation (unreviewed entries).

Sub-pathway: D-ribose 5-phosphate from beta-D-ribopyranose
Step 2 of 2: ribokinase (EC 2.7.1.15). Genes: rbsK (EER27_00560, A0A3M8T358)
  D-ribose + ATP = D-ribose 5-phosphate + ADP + H(+) [RHEA:13697]
